UDP-N-acetyl-alpha-D-glucosamine biosynthesis in Calditerricola satsumensis

Class: Nucleotide-sugar biosynthesis. Proteins placed by automatic annotation (unreviewed entries).

Sub-pathway: UDP-N-acetyl-alpha-D-glucosamine from N-acetyl-alpha-D-glucosamine 1-phosphate
Step 1 of 1: UDP-N-acetylglucosamine diphosphorylase (EC 2.7.7.23); glucosamine-1-phosphate N-acetyltransferase (EC 2.3.1.157). Genes: glmU (GCM10007043_20880, A0A8J3FE16)
  N-acetyl-alpha-D-glucosamine 1-phosphate + UTP + H(+) = UDP-N-acetyl-alpha-D-glucosamine + diphosphate [RHEA:13509]
  alpha-D-glucosamine 1-phosphate + acetyl-CoA = N-acetyl-alpha-D-glucosamine 1-phosphate + CoA + H(+) [RHEA:13725]
